Pentose phosphate pathway in Marinobacterium mangrovicola

Class: Carbohydrate degradation. Proteins placed by automatic annotation (unreviewed entries).

Sub-pathway: D-ribose 5-phosphate from D-ribulose 5-phosphate (non-oxidative stage)
Step 1 of 1: ribose-5-phosphate isomerase (EC 5.3.1.6). Genes: rpiA (CLV83_3024, A0A4R1GH76)
  aldehydo-D-ribose 5-phosphate = D-ribulose 5-phosphate [RHEA:14657]

Sub-pathway: D-glyceraldehyde 3-phosphate and beta-D-fructose 6-phosphate from D-ribose 5-phosphate and D-xylulose 5-phosphate (non-oxidative stage)
Step 2 of 3: transaldolase (EC 2.2.1.2). Genes: tal (CLV83_0663, A0A4V2PEC5)
  D-sedoheptulose 7-phosphate + D-glyceraldehyde 3-phosphate = D-erythrose 4-phosphate + beta-D-fructose 6-phosphate [RHEA:17053]

Sub-pathway: D-ribulose 5-phosphate from D-glucose 6-phosphate (oxidative stage)
Step 1 of 3: glucose-6-phosphate dehydrogenase (NADP(+)) (EC 1.1.1.49); glucose-6-phosphate dehydrogenase [NAD(P)(+)] (EC 1.1.1.363). Genes: zwf (CLV83_4414, A0A4R1G3Y0)
  D-glucose 6-phosphate + NADP(+) = 6-phospho-D-glucono-1,5-lactone + NADPH + H(+) [RHEA:15841]
Step 2 of 3: 6-phosphogluconolactonase (EC 3.1.1.31). Genes: pgl (CLV83_2368, A0A4R1GMJ9)
  6-phospho-D-glucono-1,5-lactone + H2O = 6-phospho-D-gluconate + H(+) [RHEA:12556]
